Pathway: Polyketide sugar unit biosynthesis - Cronobacter sakazakii ES15
KEGG pathway csk00523
Organism: Cronobacter sakazakii ES15 (Prokaryotes > Bacteria > Enterobacteria > Cronobacter)
Derived from the reference map by orthology, which does not show that the pathway is active here.
Class: Metabolism > Metabolism of terpenoids and polyketides

## dTDP-L-Rha biosynthesis, Glc-1P => dTDP-L-Rha (module M00793, partly present)
(1) D-Glucose 1-phosphate => dTDP-glucose. dTTP + D-Glucose 1-phosphate <=> Diphosphate + dTDP-glucose (R02328, EC 2.7.7.24). Catalysed by glucose-1-phosphate thymidylyltransferase: rfbA (ES15_1417).
(2) dTDP-glucose => dTDP-4-oxo-6-deoxy-D-glucose. dTDP-glucose <=> dTDP-4-oxo-6-deoxy-D-glucose + H2O (R06513, EC 4.2.1.46). Catalysed by dTDP-glucose 4,6-dehydratase: rfbB (ES15_1416).
(3) dTDP-4-oxo-6-deoxy-D-glucose => dTDP-4-dehydro-beta-L-rhamnose. Reaction R06514. No gene is listed for this step.
(4) dTDP-4-dehydro-beta-L-rhamnose => dTDP-L-rhamnose. Reaction R02777. No gene is listed for this step.

## Compounds on the reference map, across all species
D-Glucose 1-phosphate; dTDP-4-dehydro-beta-L-rhamnose; dTDP-glucose; dTDP-6-deoxy-beta-L-talose; dTDP-L-rhamnose; dTDP-4-amino-4,6-dideoxy-D-glucose; dTDP-D-glucuronate; dTDP-3,4-dioxo-2,6-dideoxy-D-glucose; dTDP-D-fucose; dTDP-4-dimethylamino-4,6-dideoxy-5-C-methyl-D-allose; dTDP-4-oxo-5-C-methyl-L-rhamnose; dTDP-4-amino-4,6-dideoxy-5-C-methyl-D-allose; dTDP-4-oxo-6-deoxy-D-glucose; dTDP-3-oxo-6-deoxy-D-glucose; dTDP-3-oxo-4,6-dideoxy-D-glucose; dTDP-3-amino-3,4,6-trideoxy-D-glucose; dTDP-D-desosamine; dTDP-6-deoxy-D-allose; dTDP-3-methyl-4-oxo-2,6-dideoxy-L-allose; dTDP-L-mycarose; Maltol; dTDP-L-megosamine; dTDP-L-olivose; dTDP-L-oleandrose; dTDP-4-oxo-2,6-dideoxy-D-glucose; dTDP-3-amino-3,6-dideoxy-D-glucose; dTDP-4-oxo-6-deoxy-D-allose; dTDP-4-oxo-2,6-dideoxy-L-mannose; dTDP-4-oxo-2,6-dideoxy-D-allose; dTDP-D-mycaminose; dTDP-3-amino-2,3,6-trideoxy-4-keto-D-glucose; dTDP-5-dimethyl-L-lyxose; dTDP-3-oxo-2,6-dideoxy-D-glucose; dTDP-2,6-dideoxy-D-kanosamine; dTDP-D-angolosamine; dTDP-4-oxo-2,3,6-trideoxy-D-glucose; dTDP-4-amino-2,3,4,6-tetradeoxy-D-glucose; dTDP-D-forosamine; dTDP-3-methyl-4-oxo-2,6-dideoxy-D-glucose; dTDP-3-amino-3,6-dideoxy-alpha-D-galactopyranose; dTDP-3-dimethylamino-3,6-dideoxy-alpha-D-galactopyranose; dTDP-3-dehydro-6-deoxy-alpha-D-galactopyranose; dTDP-3-acetamido-3,6-dideoxy-alpha-D-galactopyranose; dTDP-alpha-D-fucofuranose; dTDP-3-O-methyl-4-oxo-2,6-dideoxy-L-mannose; dTDP-3-N,N-dimethylamino-2,3,6-trideoxy-4-keto-D-glucose; dTDP-3-N,N-dimethylamino-4-oxo-2,3,6-trideoxy-L-allose; dTDP-4-hydroxyamino-4,6-dideoxy-alpha-D-glucose; dTDP-4-deoxy-4-thio-alpha-D-digitoxose; dTDP-3-O-methyl-beta-L-rhamnose; dTDP-4-oxo-alpha-D-xylose; dTDP-4-oxo-2-deoxy-alpha-D-pentos-2-ene; dTDP-4-oxo-2-deoxy-beta-L-xylose; dTDP-4-amino-2,4-dideoxy-beta-L-xylose; dTDP-4-methylamino-2,4-dideoxy-beta-L-xylose; dTDP-4-ethylamino-3-O-methyl-2,4-dideoxy-L-threo-pentopyranose; dTDP-3-methyl-4-oxo-alpha-D-ribopyranose; dTDP-madurosamine

## Related pathways
- Novobiocin biosynthesis; Amino sugar and nucleotide sugar metabolism; Streptomycin biosynthesis
